CMP-3-deoxy-D-manno-octulosonate biosynthesis in Algoriphagus sanaruensis

Class: Nucleotide-sugar biosynthesis. Proteins placed by automatic annotation (unreviewed entries).

Sub-pathway: CMP-3-deoxy-D-manno-octulosonate from 3-deoxy-D-manno-octulosonate and CTP
Step 1 of 1: 3-deoxy-manno-octulosonate cytidylyltransferase (EC 2.7.7.38). Genes: kdsB (AO498_13530, A0A142EQQ8)
  3-deoxy-alpha-D-manno-oct-2-ulosonate + CTP = CMP-3-deoxy-beta-D-manno-octulosonate + diphosphate [RHEA:23448]
